EMBL GEMs Clostridiisalibacter paucivorans DSM 22131: Nucleotide Metabolism
Organism: Clostridiisalibacter paucivorans DSM 22131
4 reactions and 4 genes.
The model file names no subsystems; reactions are grouped by the subsystem or pathway that their identifiers have in BiGG, VMH, KEGG or MetaCyc, so a group may be only a fragment of its pathway.

reaction | equation | compartment | EC | gene rule | PMID
Adenylate kinase (Inorganic triphosphate) | AMP + Inorganic triphosphate ⇌ ADP + Diphosphate | cytosol | 2.7.4.3 | WP_026895024.1 | -
CMP deaminase | CMP + H+ + H2O → Ammonium + UMP | cytosol | 3.5.4.12 | WP_026893498.1 | -
CTP synthase  NH3 | ATP + Ammonium + UTP → ADP + CTP + 2 H+ + Phosphate | cytosol | 6.3.4.2 | WP_026893543.1 | -
5-Methylcytosine aminohydrolase | H+ + H2O + 5-Methylcytosine ⇌ Ammonium + Thymine | cytosol | 3.5.4.1 | WP_026894921.1 | -